MapMan bin: Lipid metabolism > phytosterol biosynthesis > plant sterol pathway > sterol delta8-delta7 isomerase
Species: Lotus japonicus
Database: MapMan bin assignment (PLAZA 5.0)
Identifier: 5.5.1.4
Parent bin: Lipid metabolism > phytosterol biosynthesis > plant sterol pathway

Genes assigned to this bin (1):
- Lj2g0001774
